MapMan bin: RNA processing > RNA modification > mRNA methylation > adenosine N6-methylation > adenosine N6-methyltransferase complex > component MTA
Species: Malus domestica
Database: MapMan bin assignment (PLAZA 5.0)
Identifier: 16.5.8.1.1.1
Parent bin: RNA processing > RNA modification > mRNA methylation > adenosine N6-methylation > adenosine N6-methyltransferase complex

Genes assigned to this bin (2):
- MD06G1116900
- MD14G1124400
